L-valine degradation in Ciceribacter lividus

Class: Amino-acid degradation. Proteins placed by automatic annotation (unreviewed entries).

Member: 3-hydroxyisobutyrate dehydrogenase (EC 1.1.1.31). Genes: DFR48_11641 (A0A6I7HGW5)
  3-hydroxy-2-methylpropanoate + NAD(+) = 2-methyl-3-oxopropanoate + NADH + H(+) [RHEA:17681]
